Disease: Paroxysmal Tachycardia
Species: Mus musculus
Database: Rat Genome Database disease ontology annotations
Description: Abnormally rapid heartbeats with sudden onset and cessation.
Identifier: DOID:9004669
Synonyms: Paroxysmal Reciprocal Tachycardia; paroxysmal reciprocal tachycardias; paroxysmal tachycardias
Parent terms: is a Tachycardia
Evidence codes: ISO sequence orthology

Genes annotated directly (1):
- Myh7 (myosin, heavy polypeptide 7, cardiac muscle, beta): ISO from ClinVar PMID:11196015
